MapMan bin: Nutrient uptake > nitrogen assimilation > aspartate aminotransferase
Species: Marchantia polymorpha
Database: MapMan bin assignment (MapMan store resource 538)
Identifier: 25.1.6
Parent bin: Nutrient uptake > nitrogen assimilation

Genes assigned to this bin (5):
mapoly0001s0131, mapoly0015s0092, mapoly0088s0055, mapoly0088s0058, mapoly0148s0042
